Organism: Homo sapiens
Evidence: text mining, prediction, high-throughput screens or automatic expansion of pathway diagrams; not curated as such by hand

Text-mined or predicted regulation:
Transcription factors without a cited paper, each regulates transcription of [this gene product]: CTCF, FOS, FOXA1, GATA2, GATA3, STAT1 [PAZAR, DoRothEA confidence D]; HES1 [ReMap, DoRothEA confidence D]

Intercellular roles and location: ecm, extracellular, secreted

Target: OVCH1
Identifier: Q7RTY7
Protein name: Ovochymase-1